Organism: Solanum tuberosum

Inferred computationally, by protein orthology, from the curated rice pathway; names of forms and residue numbers follow that pathway's proteins.

Steps, following the curated links (steps without a link are placed after those that make their inputs):

Step 1: Formation of 3-ketosphinganine
Inputs: L-Ser [cytosol] + PALM-CoA [cytosol]
Outputs: 3-ketosphinganine [endoplasmic reticulum membrane] + CO2 [cytosol] + CoA-SH [cytosol]
Enzyme or catalyst: SPT [endoplasmic reticulum membrane], serine C-palmitoyltransferase activity (EC 2.3.1.50)
Where:
  L-Ser = L-serine zwitterion
  PALM-CoA = palmitoyl-CoA(4-)
  3-ketosphinganine = 3-dehydrosphinganine
  CoA-SH = coenzyme A(4-)
  SPT = any of Homologues of SPT, LOC102598572
  Homologues of SPT = any of LOC102580157, LOC102594988, PGSC0003DMG400017785

Step 2: Formation of sphinganine
Inputs: 3-ketosphinganine [endoplasmic reticulum membrane] + NADPH [cytosol]
Outputs: SPA [endoplasmic reticulum membrane] + NADP+ [cytosol]
Enzyme or catalyst: Homologues of KDSR [endoplasmic reticulum membrane], 3-dehydrosphinganine reductase activity (EC 1.1.1.102)
Where:
  SPA = sphinganine
  Homologues of KDSR = any of PGSC0003DMG401011813, PGSC0003DMG402004220

Step 3: Formation of SPAP
Inputs: SPA [endoplasmic reticulum membrane] + ATP [cytosol]
Outputs: ADP [cytosol] + SPAP [cytosol]
Enzyme or catalyst: Homologues of SphK [cytosol], sphingosine kinase activity (EC 2.7.1.91)
Where:
  SPAP = sphinganine 1-phosphate(1-)
  Homologues of SphK = any of LOC102581165, LOC102590865
Followed by: step 4

Step 4: Formation of phosphoethanolamine
Inputs: SPAP
Outputs: HXAL + PETA
Location: cytosol
Enzyme or catalyst: PGSC0003DMG400019810 [endoplasmic reticulum membrane], sphinganine-1-phosphate aldolase activity (EC 4.1.2.27)
Where:
  HXAL = hexadecanal
  PETA = O-phosphoethanolamine

Step 5: Formation of dihydroceramide
Inputs: SPA [endoplasmic reticulum membrane] + LCFA-CoA [cytosol]
Outputs: DHCE [endoplasmic reticulum membrane] + CoA-SH [cytosol]
Enzyme or catalyst: SAT [endoplasmic reticulum membrane], sphingosine N-acyltransferase activity (EC 2.3.1.24)
Where:
  LCFA-CoA = long-chain fatty acyl-CoA
  DHCE = dihydroceramide
  SAT = any of LOC102597726, LOC102598384
Followed by: step 7, step 6

Step 6: Formation of phytoceramide
Inputs: O2 [cytosol] + DHCE [endoplasmic reticulum membrane] + NADPH [cytosol]
Outputs: phytoceramide [endoplasmic reticulum membrane] + H2O + NADP+ [cytosol]
Enzyme or catalyst: FAH [endoplasmic reticulum membrane], fatty acid 2-hydroxylase activity
Where:
  FAH = any of LOC102602428, Homologues of FAH
  Homologues of FAH = any of PGSC0003DMG400003383, PGSC0003DMG402025549, LOC102605411, LOC102606075

Step 7: Formation of CERA
Inputs: DHCE [endoplasmic reticulum membrane] + O2 [cytosol] + NADPH [cytosol]
Outputs: CERA [endoplasmic reticulum membrane] + H2O + NADP+ [cytosol]
Enzyme or catalyst: LOC102583804 [endoplasmic reticulum membrane], sphingolipid delta-4 desaturase activity (EC 1.14.19.17)
Where:
  CERA = N-acylsphingoid

Genes (17): LOC102580157, LOC102581165, LOC102583804, LOC102590865, LOC102594988, LOC102597726, LOC102598384, LOC102598572, LOC102602428, LOC102605411, LOC102606075, PGSC0003DMG400003383, PGSC0003DMG400017785, PGSC0003DMG400019810, PGSC0003DMG401011813, PGSC0003DMG402004220, PGSC0003DMG402025549

Pathway: Sphingolipid metabolism
Plant Reactome R-STU-1119325; GO: sphingolipid metabolic process (GO:0006665)

Parent pathway: Fatty acid and lipid metabolism